L-lysine degradation via saccharopine pathway in Thiopseudomonas denitrificans

Class: Amino-acid degradation. Proteins placed by automatic annotation (unreviewed entries).

Sub-pathway: glutaryl-CoA from L-lysine
Step 6 of 6: dihydrolipoyllysine-residue succinyltransferase (EC 2.3.1.61). Genes: DFQ45_10212 (A0A4R6U8D9)
  N(6)-[(R)-dihydrolipoyl]-L-lysyl-[protein] + succinyl-CoA = N(6)-[(R)-S(8)-succinyldihydrolipoyl]-L-lysyl-[protein] + CoA [RHEA:15213]
